# Glycolysis / Gluconeogenesis - Puma concolor (puma)
KEGG pathway pcoo00010
Organism: Puma concolor (puma) (Eukaryotes > Animals > Mammals > Carnivora)
Genes are placed on KEGG's reference pathway by orthology. The organism may not use every step.
Class: Metabolism > Carbohydrate metabolism

Glycolysis is the process of converting glucose into pyruvate and generating small amounts of ATP (energy) and NADH (reducing power). It is a central pathway that produces important precursor metabolites: six-carbon compounds of glucose-6P and fructose-6P and three-carbon compounds of glycerone-P, glyceraldehyde-3P, glycerate-3P, phosphoenolpyruvate, and pyruvate. Acetyl-CoA, another important precursor metabolite, is produced by oxidative decarboxylation of pyruvate. When the enzyme genes of this pathway are examined in completely sequenced genomes, the reaction steps of three-carbon compounds from glycerone-P to pyruvate form a conserved core module, which is found in almost all organisms and which sometimes contains operon structures in bacterial genomes. Gluconeogenesis is a synthesis pathway of glucose from noncarbohydrate precursors. It is essentially a reversal of glycolysis with minor variations of alternative paths.

Glycolysis (Embden-Meyerhof pathway), glucose => pyruvate (module M00001, complete in this genome):
1) alpha-D-Glucose => alpha-D-Glucose 6-phosphate. ATP + alpha-D-Glucose <=> ADP + alpha-D-Glucose 6-phosphate (R01786, EC 2.7.1.1). Catalysed by hexokinase: HK2 (112869712), HK3 (112860292), HKDC1 (112854256), HK1 (112854661). Alternatively: alpha-D-Glucose + ADP <=> alpha-D-Glucose 6-phosphate + AMP (R09085, EC 2.7.1.147). Catalysed by ADP-dependent glucokinase: ADPGK (112856368).
2) alpha-D-Glucose 6-phosphate <=> D-Fructose 6-phosphate (R13199, EC 5.3.1.9). Catalysed by glucose-6-phosphate isomerase: GPI (112850683).
3) D-Fructose 6-phosphate => D-Fructose 1,6-bisphosphate. ATP + D-Fructose 6-phosphate <=> ADP + D-Fructose 1,6-bisphosphate (R00756, EC 2.7.1.11). Catalysed by 6-phosphofructokinase 1: PFKP (112868005), PFKL (112849426), PFKM (112867258).
4) D-Fructose 1,6-bisphosphate <=> Glycerone phosphate + D-Glyceraldehyde 3-phosphate (R01068, EC 4.1.2.13). Catalysed by fructose-bisphosphate aldolase, class I: ALDOA (112856372), ALDOB (112864387), ALDOC (112854660).
5) Glycerone phosphate <=> D-Glyceraldehyde 3-phosphate. D-Glyceraldehyde 3-phosphate <=> Glycerone phosphate (R01015, EC 5.3.1.1). Catalysed by triosephosphate isomerase (TIM): TPI1 (112867902).
6) D-Glyceraldehyde 3-phosphate <=> 3-Phospho-D-glyceroyl phosphate. D-Glyceraldehyde 3-phosphate + Orthophosphate + NAD+ <=> 3-Phospho-D-glyceroyl phosphate + NADH + H+ (R01061, EC 1.2.1.12). Catalysed by glyceraldehyde 3-phosphate dehydrogenase (phosphorylating): 112854162, 112854285, 112867909; glyceraldehyde-3-phosphate dehydrogenase (phosphorylating), spermatogenic: GAPDHS (112851033).
7) 3-Phospho-D-glyceroyl phosphate <=> 3-Phospho-D-glycerate. ATP + 3-Phospho-D-glycerate <=> ADP + 3-Phospho-D-glyceroyl phosphate (R01512, EC 2.7.2.3). Catalysed by phosphoglycerate kinase: PGK2 (112862448), PGK1 (112871007).
8) 3-Phospho-D-glycerate <=> 2-Phospho-D-glycerate. 2-Phospho-D-glycerate <=> 3-Phospho-D-glycerate (R01518, EC 5.4.2.11). Catalysed by 2,3-bisphosphoglycerate-dependent phosphoglycerate mutase: PGAM2 (112860101), PGAM1 (112854889); bisphosphoglycerate/phosphoglycerate mutase: BPGM (112866662).
9) 2-Phospho-D-glycerate <=> Phosphoenolpyruvate. 2-Phospho-D-glycerate <=> Phosphoenolpyruvate + H2O (R00658, EC 4.2.1.11). Catalysed by enolase 1/2/3: ENO3 (112857152), ENO1 (112871814), ENO2 (112867901); enolase 4: ENO4 (112854719).
10) Phosphoenolpyruvate => Pyruvate. ATP + Pyruvate <=> ADP + Phosphoenolpyruvate (R00200, EC 2.7.1.40). Catalysed by pyruvate kinase: PKM (112855403); pyruvate kinase isozymes R/L: PKLR (112851705).

Gluconeogenesis, oxaloacetate => fructose-6P (module M00003, complete in this genome):
1) Oxaloacetate => Phosphoenolpyruvate. GTP + Oxaloacetate <=> GDP + Phosphoenolpyruvate + CO2 (R00431, EC 4.1.1.32). Catalysed by phosphoenolpyruvate carboxykinase (GTP): PCK2 (112855409), PCK1 (112868904). Alternatively: ITP + Oxaloacetate <=> IDP + Phosphoenolpyruvate + CO2 (R00726, EC 4.1.1.32). Catalysed by phosphoenolpyruvate carboxykinase (GTP): PCK2, PCK1.
2) Phosphoenolpyruvate <=> 2-Phospho-D-glycerate. Reaction R00658 (ENO3, ENO1, ENO2, ENO4), as in step 9 of module M00001.
3) 2-Phospho-D-glycerate <=> 3-Phospho-D-glycerate. Reaction R01518 (PGAM2, PGAM1, BPGM), as in step 8 of module M00001.
4) 3-Phospho-D-glycerate <=> 3-Phospho-D-glyceroyl phosphate. Reaction R01512 (PGK2, PGK1), as in step 7 of module M00001.
5) 3-Phospho-D-glyceroyl phosphate <=> D-Glyceraldehyde 3-phosphate. Reaction R01061 (112854162, 112854285, 112867909, GAPDHS), as in step 6 of module M00001.
6) D-Glyceraldehyde 3-phosphate <=> Glycerone phosphate. Reaction R01015 (TPI1), as in step 5 of module M00001.
7) Glycerone phosphate + D-Glyceraldehyde 3-phosphate <=> D-Fructose 1,6-bisphosphate. Reaction R01068 (ALDOA, ALDOB, ALDOC), as in step 4 of module M00001.
8) D-Fructose 1,6-bisphosphate => D-Fructose 6-phosphate. D-Fructose 1,6-bisphosphate + H2O <=> D-Fructose 6-phosphate + Orthophosphate (R00762, EC 3.1.3.11). Catalysed by fructose-1,6-bisphosphatase I: FBP1 (112868583).

Pyruvate oxidation, pyruvate => acetyl-CoA (module M00307, complete in this genome):
1) Pyruvate + Thiamin diphosphate => 2-(alpha-Hydroxyethyl)thiamine diphosphate. Pyruvate + Thiamin diphosphate <=> 2-(alpha-Hydroxyethyl)thiamine diphosphate + CO2 (R00014, EC 1.2.4.1). Catalysed by pyruvate dehydrogenase E1 component subunit alpha: PDHA2 (112858492), PDHA1 (112871680); pyruvate dehydrogenase E1 component subunit beta: PDHB (112852567).
2) 2-(alpha-Hydroxyethyl)thiamine diphosphate + Enzyme N6-(lipoyl)lysine <=> [Dihydrolipoyllysine-residue acetyltransferase] S-acetyldihydrolipoyllysine + Thiamin diphosphate (R03270, EC 1.2.4.1). Catalysed by pyruvate dehydrogenase E1 component subunit alpha: PDHA2, PDHA1; pyruvate dehydrogenase E1 component subunit beta: PDHB.
3) [Dihydrolipoyllysine-residue acetyltransferase] S-acetyldihydrolipoyllysine <=> Acetyl-CoA + Enzyme N6-(dihydrolipoyl)lysine. Acetyl-CoA + Enzyme N6-(dihydrolipoyl)lysine <=> CoA + [Dihydrolipoyllysine-residue acetyltransferase] S-acetyldihydrolipoyllysine (R02569, EC 2.3.1.12). Catalysed by pyruvate dehydrogenase E2 component (dihydrolipoyllysine-residue acetyltransferase): DLAT (112865533).
  Alternative to steps 1-3: Pyruvate => Acetyl-CoA. Pyruvate + CoA + NAD+ <=> Acetyl-CoA + CO2 + NADH + H+ (R00209, EC 1.2.1.104). Catalysed by pyruvate dehydrogenase E1 component subunit alpha: PDHA2, PDHA1; pyruvate dehydrogenase E1 component subunit beta: PDHB; dihydrolipoyl dehydrogenase: DLD (112867065); pyruvate dehydrogenase E2 component (dihydrolipoyllysine-residue acetyltransferase): DLAT.
4) Enzyme N6-(dihydrolipoyl)lysine <=> Enzyme N6-(lipoyl)lysine. Enzyme N6-(dihydrolipoyl)lysine + NAD+ <=> Enzyme N6-(lipoyl)lysine + NADH + H+ (R07618, EC 1.8.1.4). Catalysed by dihydrolipoyl dehydrogenase: DLD.

Further reactions:
  alpha-D-Glucose <=> beta-D-Glucose (R01602, EC 5.1.3.3). Catalysed by aldose 1-epimerase: GALM (112864221).
  beta-D-Glucose => beta-D-Glucose 6-phosphate. ATP + beta-D-Glucose <=> ADP + beta-D-Glucose 6-phosphate (R01600, EC 2.7.1.1). Catalysed by hexokinase: HK2, HK3, HKDC1, HK1.
  beta-D-Glucose <=> beta-D-Glucose 6-phosphate. beta-D-Glucose + ADP <=> beta-D-Glucose 6-phosphate + AMP (R09086, EC 2.7.1.147). Catalysed by ADP-dependent glucokinase: ADPGK.
  alpha-D-Glucose 6-phosphate => alpha-D-Glucose. alpha-D-Glucose 6-phosphate + H2O <=> alpha-D-Glucose + Orthophosphate (R01788, EC 3.1.3.9). Catalysed by glucose-6-phosphatase: G6PC1 (112854101), G6PC3 (112854157), G6PC2 (112848533).
  alpha-D-Glucose 6-phosphate <=> beta-D-Glucose 6-phosphate (R02739, EC 5.3.1.9). Catalysed by glucose-6-phosphate isomerase: GPI.
  alpha-D-Glucose 6-phosphate <=> beta-D-Fructose 6-phosphate (R02740, EC 5.3.1.9). Catalysed by glucose-6-phosphate isomerase: GPI.
  3-Phospho-D-glyceroyl phosphate <=> 2,3-Bisphospho-D-glycerate (R01662, EC 5.4.2.4). Catalysed by bisphosphoglycerate/phosphoglycerate mutase: BPGM.
  2,3-Bisphospho-D-glycerate <=> 3-Phospho-D-glycerate. 2,3-Bisphospho-D-glycerate + Protein histidine <=> 3-Phospho-D-glycerate + Protein N(tau)-phospho-L-histidine (R01516, EC 5.4.2.11). Catalysed by bisphosphoglycerate/phosphoglycerate mutase: BPGM.
  2,3-Bisphospho-D-glycerate => 2-Phospho-D-glycerate. 2,3-Bisphospho-D-glycerate + H2O <=> 2-Phospho-D-glycerate + Orthophosphate (R09532, EC 3.1.3.80). Catalysed by multiple inositol-polyphosphate phosphatase / 2,3-bisphosphoglycerate 3-phosphatase: MINPP1 (112851565).
  Acetate => Acetyl-CoA. ATP + Acetate + CoA <=> AMP + Diphosphate + Acetyl-CoA (R00235, EC 6.2.1.1). Catalysed by acetyl-CoA synthetase: ACSS1 (112869193), ACSS2 (112869268).
  Acetaldehyde <=> Acetate. Acetaldehyde + NAD+ + H2O <=> Acetate + NADH + H+ (R00710, EC 1.2.1.3). Catalysed by aldehyde dehydrogenase (NAD+): ALDH16A1 (112851100), ALDH3A2 (112857159), ALDH2 (112870504), ALDH1B1 (112871993); aldehyde dehydrogenase family 9 member A1: ALDH9A1 (112864770); aldehyde dehydrogenase family 7 member A1: ALDH7A1 (112860388).
  Acetaldehyde <=> Acetate. Acetaldehyde + NADP+ + H2O <=> Acetate + NADPH + H+ (R00711, EC 1.2.1.5). Catalysed by aldehyde dehydrogenase (NAD(P)+): ALDH3A1 (112857057), ALDH3B1 (112851976).
  (S)-Lactate <=> Pyruvate. (S)-Lactate + NAD+ <=> Pyruvate + NADH + H+ (R00703, EC 1.1.1.27). Catalysed by L-lactate dehydrogenase: LDHAL6B (112861983), 112867969, 112868781, 112865086, 112865275, 112860194, 112860447, LDHB (112867342).
  Ethanol <=> Acetaldehyde. Ethanol + NADP+ <=> Acetaldehyde + NADPH + H+ (R00746, EC 1.1.1.2). Catalysed by alcohol dehydrogenase (NADP+): AKR1A1 (112870112).
  Ethanol <=> Acetaldehyde. Ethanol + NAD+ <=> Acetaldehyde + NADH + H+ (R00754, EC 1.1.1.1). Catalysed by S-(hydroxymethyl)glutathione dehydrogenase / alcohol dehydrogenase: ADH5 (112859015); alcohol dehydrogenase 1/7: 112859080; alcohol dehydrogenase 4: ADH4 (112858051).
  D-Glucose 1-phosphate <=> alpha-D-Glucose 6-phosphate (R00959, EC 5.4.2.2). Catalysed by phosphoglucomutase: PGM1 (112869690); phosphoglucomutase / phosphopentomutase: PGM2 (112858170).

Compounds on the reference map, across all species:
Pyruvate; Acetyl-CoA; D-Glucose; Acetate; Oxaloacetate; Thiamin diphosphate; Phosphoenolpyruvate; Acetaldehyde; D-Fructose 6-phosphate; D-Glucose 1-phosphate; Glycerone phosphate; D-Glyceraldehyde 3-phosphate; (S)-Lactate; 3-Phospho-D-glycerate; beta-D-Glucose; 3-Phospho-D-glyceroyl phosphate; alpha-D-Glucose; D-Fructose 1,6-bisphosphate; Ethanol; 2-Phospho-D-glycerate; alpha-D-Glucose 6-phosphate; 2,3-Bisphospho-D-glycerate; beta-D-Glucose 6-phosphate; Salicin; 2-(alpha-Hydroxyethyl)thiamine diphosphate; Arbutin; Arbutin 6-phosphate; Salicin 6-phosphate; Enzyme N6-(lipoyl)lysine; Enzyme N6-(dihydrolipoyl)lysine; [Dihydrolipoyllysine-residue acetyltransferase] S-acetyldihydrolipoyllysine

Modules complete in this genome:
  Glycolysis, core module involving three-carbon compounds (M00002)
  Gluconeogenesis, oxaloacetate => fructose-6P (M00003)
  Glycolysis (Embden-Meyerhof pathway), glucose => pyruvate (M00001)
  Pyruvate oxidation, pyruvate => acetyl-CoA (M00307)

Related pathways:
  Citrate cycle (TCA cycle); Pentose phosphate pathway; Starch and sucrose metabolism; Pyruvate metabolism; Propanoate metabolism
